EMBL GEMs Nocardia vermiculata NBRC 100427: Galactose metabolism
Organism: Nocardia vermiculata NBRC 100427
3 reactions and 1 gene.
The model file names no subsystems; reactions are grouped by the subsystem or pathway that their identifiers have in BiGG, VMH, KEGG or MetaCyc, so a group may be only a fragment of its pathway.

1. Galactose 1 phosphate uridylyltransferase (GALT), EC 2.7.7.64
   Alpha-D-Galactose 1-phosphate + H+ + UTP <=> Diphosphate + UDPgalactose  (cytosol)
   Genes: WP_067869208.1

2. Beta-glucuronidase (tryptophanyl) (GLCAASE3)
   H2O + Tryptophanyl-beta-D-glucuronide => D-Glucuronate + H+ + L-Tryptophan  (cytosol)

3. Glucuronosyltransferase (tryptophanyl) (GLCURT)
   L-Tryptophan + UDP-D-glucuronate <=> UDP + Tryptophanyl-beta-D-glucuronide  (cytosol)